N(7)-methylguanine-tRNA biosynthesis in Paeniglutamicibacter gangotriensis Lz1y

Class: tRNA modification. Proteins placed by automatic annotation (unreviewed entries).

Member: tRNA (guanine(46)-N(7))-methyltransferase (EC 2.1.1.33). Genes: trmB (ADIAG_01606, M7NJZ5)
  guanosine(46) in tRNA + S-adenosyl-L-methionine = N(7)-methylguanosine(46) in tRNA + S-adenosyl-L-homocysteine [RHEA:42708]
